Organism: Chania multitudinisentens RB-25. Proteins placed by automatic annotation (unreviewed entries).

Member: ribonucleoside-diphosphate reductase (EC 1.17.4.1). Genes: Z042_03180 (W0L9N1)
  a 2'-deoxyribonucleoside 5'-diphosphate + [thioredoxin]-disulfide + H2O = a ribonucleoside 5'-diphosphate + [thioredoxin]-dithiol [RHEA:23252]
Other members. Genes: Z042_03185 (W0L4S2)

Pathway: DNA replication (genetic information processing) in Chania multitudinisentens RB-25.
